# Redox homeostasis > thiol-based redox regulation > thioredoxin reductase activities > NADPH-dependent thioredoxin reductase

Organism: Ananas comosus
Source: MapMan bin assignment (PLAZA 5.0)

Genes assigned to this bin (3):
- LOC109725798 (thioredoxin reductase NTRB-like)
- LOC109711711 (thioredoxin reductase NTRB-like)
- Aco019871

Identifier: 10.4.1.1
Parent bin: Redox homeostasis > thiol-based redox regulation > thioredoxin reductase activities
